Organism: Chenopodium quinoa
Source: MapMan bin assignment (MapMan store resource 546)

Component CstF77/Rna14 (2):
aur62036481-ra, aur62037093-ra

Component CstF64/Rna15 (2):
aur62022307-ra, aur62034933-ra

Component CstF50 (2):
aur62032115-ra, aur62039658-ra

Component ESP1 (3):
aur62038115-ra, aur62008463-ra, aur62021632-ra

MapMan bin: RNA processing > RNA modification > mRNA polyadenylation > Cleavage Stimulatory Factor (CstF) complex
Identifier: 16.2.2.3
Parent bin: RNA processing > RNA modification > mRNA polyadenylation
Child terms with annotated genes: RNA processing > RNA modification > mRNA polyadenylation > Cleavage Stimulatory Factor (CstF) complex > component CstF77/Rna14 (2); RNA processing > RNA modification > mRNA polyadenylation > Cleavage Stimulatory Factor (CstF) complex > component CstF64/Rna15 (2); RNA processing > RNA modification > mRNA polyadenylation > Cleavage Stimulatory Factor (CstF) complex > component CstF50 (2); RNA processing > RNA modification > mRNA polyadenylation > Cleavage Stimulatory Factor (CstF) complex > component ESP1 (3)
